Pathway: Carbohydrate digestion and absorption - Gorilla gorilla gorilla (western lowland gorilla)
KEGG pathway ggo04973
Organism: Gorilla gorilla gorilla (western lowland gorilla) (Eukaryotes > Animals > Mammals > Primates)
Genes are placed on KEGG's reference pathway by orthology. The organism may not use every step.
Class: Organismal Systems > Digestive system

[Interactions and regulation (reference wiring, genes placed by orthology)]
  D-Fructose activates PIK3R3 group (PIK3R3, PIK3R1, PIK3R2, PIK3CA, PIK3CD, PIK3CB).
  PIK3R3 group activates Phosphatidylinositol-3,4,5-trisphosphate.
  Phosphatidylinositol-3,4,5-trisphosphate activates AKT2/AKT3/AKT1.
  AKT2/AKT3/AKT1 indirectly activates SLC2A5.
  The complex of TAS1R2 + TAS1R3 activates GNAT3.
  GNAT3 activates PLCB3 group (PLCB3, PLCB2, PLCB1, PLCB4).
  PLCB3 group activates Diacylglycerol.
  Diacylglycerol activates PRKCB.
  PRKCB indirectly activates SLC2A2.

[Genes]
  HK2 (101125395): hexokinase-2 [K00844; EC 2.7.1.1]
  HKDC1 (101127052): hexokinase HKDC1 [K00844; EC 2.7.1.1]
  HK1 (101131029): hexokinase-1 isoform X2 [K00844; EC 2.7.1.1]
  HK3 (101146050): hexokinase-3 [K00844; EC 2.7.1.1]
  PIK3CA (101143811): phosphatidylinositol 4,5-bisphosphate 3-kinase catalytic subunit alpha isoform [K00922; EC 2.7.1.153]
  PIK3CD (101146434): phosphatidylinositol 4,5-bisphosphate 3-kinase catalytic subunit delta isoform isoform X1 [K00922; EC 2.7.1.153]
  PIK3CB (101152123): phosphatidylinositol 4,5-bisphosphate 3-kinase catalytic subunit beta isoform [K00922; EC 2.7.1.153]
  G6PC2 (101125519): glucose-6-phosphatase 2 isoform X2 [K01084; EC 3.1.3.9]
  G6PC3 (101128335): glucose-6-phosphatase 3 isoform X1 [K01084; EC 3.1.3.9]
  G6PC1 (101141013): glucose-6-phosphatase isoform X1 [K01084; EC 3.1.3.9]
  AMY1C (101133335): alpha-amylase 1 [K01176; EC 3.2.1.1]
  AMY2B (109024914): alpha-amylase 2B [K01176; EC 3.2.1.1]
  AMY2A (109028988): pancreatic alpha-amylase [K01176; EC 3.2.1.1]
  SI (101135022): sucrase-isomaltase, intestinal [K01203; EC 3.2.1.48, 3.2.1.10]
  LCT (101136936): lactase-phlorizin hydrolase [K01229; EC 3.2.1.108, 3.2.1.62]
  FXYD2 (109023060): uncharacterized protein LOC109023060 isoform X1 [K01538]
  ATP1A2 (101132606): sodium/potassium-transporting ATPase subunit alpha-2 [K01539; EC 7.2.2.13]
  ATP1A4 (101133472): sodium/potassium-transporting ATPase subunit alpha-4 [K01539; EC 7.2.2.13]
  ATP1A3 (101136136): sodium/potassium-transporting ATPase subunit alpha-3 [K01539; EC 7.2.2.13]
  ATP1A1 (101154367): sodium/potassium-transporting ATPase subunit alpha-1 isoform X2 [K01539; EC 7.2.2.13]
  ATP1B2 (101133872): sodium/potassium-transporting ATPase subunit beta-2 [K01540]
  ATP1B3 (101140721): sodium/potassium-transporting ATPase subunit beta-3 isoform X1 [K01540]
  101143506: sodium/potassium-transporting ATPase subunit beta-3-like [K01540]
  ATP1B1 (101145254): sodium/potassium-transporting ATPase subunit beta-1 [K01540]
  ATP1B4 (101150859): protein ATP1B4 isoform X1 [K01540]
  PIK3R3 (101129336): phosphatidylinositol 3-kinase regulatory subunit gamma isoform X1 [K02649]
  PIK3R1 (101130978): phosphatidylinositol 3-kinase regulatory subunit alpha isoform X2 [K02649]
  PIK3R2 (101135298): phosphatidylinositol 3-kinase regulatory subunit beta [K02649]
  AKT2 (101137723): RAC-beta serine/threonine-protein kinase isoform X1 [K04456; EC 2.7.11.1]
  AKT3 (101138019): RAC-gamma serine/threonine-protein kinase [K04456; EC 2.7.11.1]
  AKT1 (129526696): RAC-alpha serine/threonine-protein kinase [K04456; EC 2.7.11.1]
  TAS1R2 (101150263): taste receptor type 1 member 2 [K04625]
  TAS1R3 (129532482): taste receptor type 1 member 3 [K04626]
  CACNA1D (101140987): voltage-dependent L-type calcium channel subunit alpha-1D [K04851]
  PLCB3 (101129357): 1-phosphatidylinositol 4,5-bisphosphate phosphodiesterase beta-3 [K05858; EC 3.1.4.11]
  PLCB2 (101140350): 1-phosphatidylinositol 4,5-bisphosphate phosphodiesterase beta-2 isoform X1 [K05858; EC 3.1.4.11]
  PLCB1 (101153613): 1-phosphatidylinositol 4,5-bisphosphate phosphodiesterase beta-1 isoform X1 [K05858; EC 3.1.4.11]
  PLCB4 (101154323): 1-phosphatidylinositol 4,5-bisphosphate phosphodiesterase beta-4 [K05858; EC 3.1.4.11]
  SLC2A2 (101126141): MFS transporter, SP family, solute carrier family 2 (facilitated glucose transporter), member 2 [K07593]
  SLC2A5 (101139342): MFS transporter, SP family, solute carrier family 2 (facilitated glucose/fructose transporter), member 5 [K08143]
  SLC37A4 (101131534): MFS transporter, OPA family, solute carrier family 37 (glycerol-6-phosphate transporter), member 4 [K08171]
  MGAM (101127404): LOW QUALITY PROTEIN: maltase-glucoamylase [K12047; EC 3.2.1.20, 3.2.1.3]
  MGAM2 (101131000): putative maltase-glucoamylase-like protein FLJ16351 isoform X1 [K12047; EC 3.2.1.20, 3.2.1.3]
  MGAM2 (134756356): probable maltase-glucoamylase 2 [K12047; EC 3.2.1.20, 3.2.1.3]
  SLC5A1 (101138967): solute carrier family 5 (sodium/glucose cotransporter), member 1 [K14158]
  PRKCB (101150691): protein kinase [K19662; EC 2.7.11.13]
  GNAT3 (101126535): guanine nucleotide-binding protein G(t) subunit alpha 3 [K19729]
